A KEGG organism pathway
Organism: Corynebacterium glucuronolyticum (Prokaryotes > Bacteria > Actinomycetota > Corynebacterium)
The steps and any description are KEGG's general ones. This genome's genes are matched to them by orthology.

## Reaction sequence 1
1) Pimeloyl-[acyl-carrier protein] => 8-Amino-7-oxononanoate. Pimeloyl-[acyl-carrier protein] + L-Alanine <=> 8-Amino-7-oxononanoate + Acyl-carrier protein + CO2 (R10124, EC 2.3.1.47). Catalysed by 8-amino-7-oxononanoate synthase: I6J20_04710.
2) New starting compound: Pimeloyl-CoA => 8-Amino-7-oxononanoate. Pimeloyl-CoA + L-Alanine <=> 8-Amino-7-oxononanoate + CoA + CO2 (R03210, EC 2.3.1.47). Catalysed by 8-amino-7-oxononanoate synthase: I6J20_04710.
3) 8-Amino-7-oxononanoate => 7,8-Diaminononanoate. S-Adenosyl-L-methionine + 8-Amino-7-oxononanoate <=> S-Adenosyl-4-methylthio-2-oxobutanoate + 7,8-Diaminononanoate (R03231, EC 2.6.1.62). Catalysed by adenosylmethionine---8-amino-7-oxononanoate aminotransferase: I6J20_04015.
4) 7,8-Diaminononanoate => Dethiobiotin. ATP + 7,8-Diaminononanoate + CO2 <=> ADP + Orthophosphate + Dethiobiotin (R03182, EC 6.3.3.3). Catalysed by dethiobiotin synthetase: bioD (I6J20_04010).
5) Dethiobiotin => Biotin. Dethiobiotin + Sulfur donor + 2 S-Adenosyl-L-methionine + 2 e- + 2 H+ <=> Biotin + 2 L-Methionine + 2 5'-Deoxyadenosine (R01078, EC 2.8.1.6). Catalysed by biotin synthase: bioB (I6J20_09220).

## Further reactions
  Pimelate => Pimeloyl-CoA. ATP + Pimelate + CoA <=> AMP + Diphosphate + Pimeloyl-CoA (R03209, EC 6.2.1.14). Catalysed by 6-carboxyhexanoate--CoA ligase: I6J20_04705.
  8-Amino-7-(carboxyamino)nonanoate => Dethiobiotin. 8-Amino-7-(carboxyamino)nonanoate + ATP <=> Dethiobiotin + ADP + Orthophosphate (R12934, EC 6.3.3.3). Catalysed by dethiobiotin synthetase: bioD.
  Biotin => Biotinyl-5'-AMP. ATP + Biotin <=> Diphosphate + Biotinyl-5'-AMP (R01074, EC 6.3.4.15). Catalysed by BirA family transcriptional regulator, biotin operon repressor / biotin---[acetyl-CoA-carboxylase] ligase: I6J20_06765.
  Biotinyl-5'-AMP => Holo-[carboxylase]. Biotinyl-5'-AMP + Apo-[carboxylase] <=> AMP + Holo-[carboxylase] (R05145, EC 6.3.4.15). Catalysed by BirA family transcriptional regulator, biotin operon repressor / biotin---[acetyl-CoA-carboxylase] ligase: I6J20_06765.

This pathway is Biotin metabolism - Corynebacterium glucuronolyticum.
KEGG pathway cglu00780
Class: Metabolism > Metabolism of cofactors and vitamins

## Modules complete in this genome
  Biotin biosynthesis, pimeloyl-ACP/CoA => biotin (M00123)
  Biotin biosynthesis, BioW pathway, pimelate => pimeloyl-CoA => biotin (M00577)
